A KEGG organism pathway
Organism: Metabacillus sp. B2-18 (Prokaryotes > Bacteria > Bacilli > Metabacillus)
Derived from the reference map by orthology, which does not show that the pathway is active here.

[Reactions]
1-Acyl-sn-glycerol 3-phosphate => Phosphatidate. Phosphatidate + CoA <=> 1-Acyl-sn-glycerol 3-phosphate + Acyl-CoA (R02241, EC 2.3.1.51). Catalysed by 1-acyl-sn-glycerol-3-phosphate acyltransferase: LPC09_16180.
Glycerol => sn-Glycerol 3-phosphate. ATP + Glycerol <=> ADP + sn-Glycerol 3-phosphate (R00847, EC 2.7.1.30). Catalysed by glycerol kinase: glpK (LPC09_01045), glpK (LPC09_23075).
Acyl phosphate + sn-Glycerol 3-phosphate => 1-Acyl-sn-glycerol 3-phosphate. Acyl phosphate + sn-Glycerol 3-phosphate <=> 1-Acyl-sn-glycerol 3-phosphate + Orthophosphate (R12241, EC 2.3.1.275). Catalysed by acyl phosphate:glycerol-3-phosphate acyltransferase: plsY (LPC09_10725).
1,2-Diacyl-sn-glycerol => Phosphatidate. ATP + 1,2-Diacyl-sn-glycerol <=> ADP + Phosphatidate (R02240, EC 2.7.1.107). Catalysed by diacylglycerol kinase (ATP): LPC09_01790.
1,2-Diacyl-sn-glycerol => 3-D-Glucosyl-1,2-diacylglycerol. UDP-glucose + 1,2-Diacyl-sn-glycerol <=> UDP + 3-D-Glucosyl-1,2-diacylglycerol (R02689, EC 2.4.1.315). Catalysed by processive 1,2-diacylglycerol beta-glucosyltransferase: LPC09_15605.
3-D-Glucosyl-1,2-diacylglycerol => Diglucosyldiacylglycerol. 3-D-Glucosyl-1,2-diacylglycerol + UDP-glucose <=> Diglucosyldiacylglycerol + UDP (R04377, EC 2.4.1.315). Catalysed by processive 1,2-diacylglycerol beta-glucosyltransferase: LPC09_15605.
Diglucosyldiacylglycerol => Glycerophosphoglycoglycerolipid. Phosphatidylglycerol + Diglucosyldiacylglycerol <=> 1,2-Diacyl-sn-glycerol + Glycerophosphoglycoglycerolipid (R05081, EC 2.7.8.20). Catalysed by lipoteichoic acid synthase: LPC09_05490, LPC09_17415, LPC09_26115.
Digalactosyl-diacylglycerol => 1,2-Diacyl-3-beta-D-galactosyl-sn-glycerol. Digalactosyl-diacylglycerol + H2O <=> 1,2-Diacyl-3-beta-D-galactosyl-sn-glycerol + D-Galactose (R04470, EC 3.2.1.22). Catalysed by alpha-galactosidase: LPC09_22915; alpha-galactosidase: LPC09_05610.
alpha-Kojibiosyldiacylglycerol => Glycerophosphoglycoglycerolipid. Phosphatidylglycerol + alpha-Kojibiosyldiacylglycerol <=> 1,2-Diacyl-sn-glycerol + Glycerophosphoglycoglycerolipid (R10849, EC 2.7.8.20). Catalysed by lipoteichoic acid synthase: LPC09_05490, LPC09_17415, LPC09_26115.
Glycerone => Glycerone phosphate. Phosphoenolpyruvate + Glycerone <=> Pyruvate + Glycerone phosphate (R01012, EC 2.7.1.121). Catalysed by phosphoenolpyruvate---glycerone phosphotransferase subunit DhaK: dhaK (LPC09_11660); phosphoenolpyruvate---glycerone phosphotransferase subunit DhaL: dhaL (LPC09_11665).
D-Glyceraldehyde <=> D-Glycerate. D-Glyceraldehyde + NAD+ + H2O <=> D-Glycerate + NADH + H+ (R01752, EC 1.2.1.3). Catalysed by aldehyde dehydrogenase (NAD+): LPC09_11215, LPC09_21425.
D-Glycerate => 2-Phospho-D-glycerate. D-Glycerate + ATP <=> 2-Phospho-D-glycerate + ADP (R08572, EC 2.7.1.165). Catalysed by glycerate 2-kinase: LPC09_07490.
Acyl-[acyl-carrier protein] => Acyl phosphate. Acyl-[acyl-carrier protein] + Orthophosphate <=> Acyl phosphate + Acyl-carrier protein (R12240, EC 2.3.1.274). Catalysed by phosphate acyltransferase: plsX (LPC09_09515).

This pathway is Glycerolipid metabolism - Metabacillus sp. B2-18.
KEGG pathway mebz00561
Class: Metabolism > Lipid metabolism
